Organism: Neobacillus cucumis. Proteins placed by automatic annotation (unreviewed entries).

Sub-pathway: acetyl-CoA from acetate
Step 1 of 2: acetate kinase (EC 2.7.2.1). Genes: ackA (CVD27_18550, A0A2N5HAN2)
  acetate + ATP = acetyl phosphate + ADP [RHEA:11352]

Pathway: acetyl-CoA biosynthesis (metabolic intermediate biosynthesis) in Neobacillus cucumis.
